Gut microbiome atlas model msp_0402: Sphingolipid metabolism
Organism: unclassified Lachnoclostridium (metagenomic species pangenome msp_0402)
7 reactions.
The model file names no subsystems; reactions are grouped by the subsystem or pathway that their identifiers have in BiGG, VMH, KEGG or MetaCyc, so a group may be only a fragment of its pathway.

reaction | equation | compartment | EC | gene rule | PMID
rxn02409: beta-D-Galactosyl-1,4-beta-D-glucosylceramide galactohydrolase | H2O + LacCer -> beta D-Galactose + Glucocerebroside | cytosol | 3.2.1.23 | - | -
rxn01089: D-Glucosyl-N-acylsphingosine glucohydrolase | H2O + Glucocerebroside -> D-Glucose + Ceramide | cytosol | 3.2.1.45 | - | -
rxn06798: Sulfatide sulfohydrolase | H2O + Sulfatide -> Sulfate + H+ + Cerebroside | cytosol | 3.1.6.1, 3.1.6.8 | - | -
rxn01091: D-Galactosyl-N-acylsphingosine galactohydrolase | H2O + Cerebroside -> Galactose + Ceramide | cytosol | 3.2.1.46 | - | -
rxn02582: D-galactosyl-N-acylsphingosine galactohydrolase | H2O + Cerebroside -> Ceramide + beta D-Galactose | cytosol | 3.2.1.46 | - | -
rxn11567: beta-D-Galactosyl-1,4-beta-D-glucosylceramide galactohydrolase | H2O + LacCer -> Galactose + Glucocerebroside | cytosol | 3.2.1.23 | - | -
rxn11587: Digalactosylceramide galactohydrolase | H2O + Digalactosylceramide -> Galactose + Cerebroside | cytosol | 3.2.1.22 | - | -